Organism: Eragrostis curvula
Source: MapMan bin assignment (PLAZA 5.0)

Genes assigned to this bin (1):
- EJB05_07317

MapMan bin: RNA processing > pre-mRNA splicing > spliceosome-associated non-snRNP MOS4-associated complex (MAC) > associated components > component MOS2
Identifier: 16.2.5.2.8
Parent bin: RNA processing > pre-mRNA splicing > spliceosome-associated non-snRNP MOS4-associated complex (MAC) > associated components
